# Flagellar assembly - Myxococcus virescens
KEGG pathway mvh02040
Organism: Myxococcus virescens (Prokaryotes > Bacteria > Myxococcota > Myxococcus)
Genes are placed on KEGG's reference pathway by orthology. The organism may not use every step.
Only part of this genome's gene assignments is listed here.
Class: Cellular Processes > Cell motility

[Genes]
- sctN (ACN6A1_24200): flagellum-specific ATP synthase [K02412; EC 7.4.2.8]
- rpoN (ACN6A1_31390): RNA polymerase sigma-54 factor [K03092]
